DNA replication in Litchfieldia salsa

Class: Genetic information processing. Proteins placed by automatic annotation (unreviewed entries).

Member: ribonucleoside-diphosphate reductase (EC 1.17.4.1). Genes: SAMN05216565_110119 (A0A1H0WCM4), SAMN05216565_110120 (A0A1H0WDD5)
  a 2'-deoxyribonucleoside 5'-diphosphate + [thioredoxin]-disulfide + H2O = a ribonucleoside 5'-diphosphate + [thioredoxin]-dithiol [RHEA:23252]
